MapMan bin: Nucleotide metabolism > purines > phosphotransfers > adenylate kinase
Species: Anthoceros agrestis
Database: MapMan bin assignment (PLAZA 5.0)
Identifier: 6.1.4.1
Parent bin: Nucleotide metabolism > purines > phosphotransfers

Genes assigned to this bin (4):
AagrBONN_evm.TU.Sc2ySwM_344.1402, AagrBONN_evm.TU.Sc2ySwM_344.1531, AagrBONN_evm.TU.Sc2ySwM_228.3523, AagrBONN_evm.TU.Sc2ySwM_344.1744
